Organism: Populus trichocarpa
Source: MapMan bin assignment (PLAZA 5.0)

Genes assigned to this bin (3):
- Potri.010G096500
- LOC7471476 (threonine--tRNA ligase, mitochondrial 1)
- LOC7455977 (threonine--tRNA ligase, chloroplastic/mitochondrial 2)

MapMan bin: Protein biosynthesis > aminoacyl-tRNA synthetase activities > threonine-tRNA ligase
Identifier: 17.2.19
Parent bin: Protein biosynthesis > aminoacyl-tRNA synthetase activities
